Organism: Solanum tuberosum
Source: MapMan bin assignment (Mercator4 v7, UniTato)

5 (2):
Soltu.DM.01G049650 Soltu.DM.01G049660

P-aminobenzoate biosynthesis (3):
Soltu.DM.07G023990 Soltu.DM.11G023920 Soltu.DM.04G018670

Pterin biosynthesis (6):
Soltu.DM.03G005230, Soltu.DM.05G002370, Soltu.DM.06G033540, Soltu.DM.04G011780, Soltu.DM.05G002360, Soltu.DM.10G027570

Bifunctional dihydropterin diphosphokinase and dihydropteroate synthase (1):
Soltu.DM.05G001000

4 (1):
Soltu.DM.06G013680

6 (2):
Soltu.DM.05G022950, Soltu.DM.04G011640

(THF) interconversions (10):
Soltu.DM.01G001830, Soltu.DM.01G033180, Soltu.DM.03G027510, Soltu.DM.04G027370, Soltu.DM.05G026420, Soltu.DM.08G007630, Soltu.DM.10G026400, Soltu.DM.10G026420, Soltu.DM.11G003760, Sotub10g027180

8 (3):
Soltu.DM.07G023430, Soltu.DM.07G023440, Soltu.DM.10G003060

Deformylase *(PURU) (2):
Soltu.DM.06G018030, Soltu.DM.08G024730

10 (2):
Soltu.DM.01G042100, Soltu.DM.02G000770

MapMan bin: Coenzyme metabolism > tetrahydrofolate metabolism
Identifier: 7.5
Parent bin: Coenzyme metabolism
Child terms with annotated genes: 7 > 5 > 5 (2); Coenzyme metabolism > tetrahydrofolate metabolism > p-aminobenzoate biosynthesis (3); Coenzyme metabolism > tetrahydrofolate metabolism > pterin biosynthesis (6); Coenzyme metabolism > tetrahydrofolate metabolism > bifunctional dihydropterin diphosphokinase and dihydropteroate synthase (1); 7 > 5 > 4 (1); 7 > 5 > 6 (2); Coenzyme metabolism > tetrahydrofolate metabolism > tetrahydrofolate (THF) interconversions (10); 7 > 5 > 8 (3); Coenzyme metabolism > tetrahydrofolate metabolism > tetrahydrofolate deformylase *(PURU) (2); 7 > 5 > 10 (2)
